DTTP biosynthesis in Candidatus Pelagibacter giovannonii

Class: Pyrimidine metabolism. Proteins placed by automatic annotation (unreviewed entries).

Member: thymidylate synthase (FAD) (EC 2.1.1.148). Genes: thyX (E5R92_06300, A0A6H1Q3H8)
  dUMP + (6R)-5,10-methylene-5,6,7,8-tetrahydrofolate + NADPH + H(+) = dTMP + (6S)-5,6,7,8-tetrahydrofolate + NADP(+) [RHEA:29043]
